A KEGG organism pathway
Organism: Cellulomonas dongxiuzhuiae (Prokaryotes > Bacteria > Actinomycetota > Cellulomonas)
Derived from the reference map by orthology, which does not show that the pathway is active here.
Only part of this genome's gene assignments is listed here.

## Reactions
Cephalosporin C => Deacetylcephalosporin C. Cephalosporin C + H2O <=> Deacetylcephalosporin C + Acetate (R03062, EC 3.1.1.41). Catalysed by cephalosporin-C deacetylase: KKR89_04570.
Penicillin => 6-Aminopenicillanate. Penicillin + H2O <=> Carboxylate + 6-Aminopenicillanate (R02170, EC 3.5.1.11). Catalysed by penicillin G amidase: KKR89_01005, KKR89_04165.
Penicillin => Penicilloic acid. Penicillin + H2O <=> Penicilloic acid (R06363, EC 3.5.2.6). Catalysed by beta-lactamase class A: bla (KKR89_11525).

Name of this pathway: Penicillin and cephalosporin biosynthesis - Cellulomonas dongxiuzhuiae
KEGG pathway cdon00311
Class: Metabolism > Biosynthesis of other secondary metabolites

Penicillins (Penams) and cephalosporins (cephems) are beta-lactam antibiotics containing 6-aminopenicillanate (6-APA) and 7-aminocephalosporanate (7-ACA) nuclei, respectively. 6-APA and 7-ACA are key intermediates for a variety of semisynthetic penicillin and cephalosporin derivatives. Penicillins are produced only by fungi, while cephalosporins (including cephamycins) are produced by fungi and bacteria. Both antibiotics are synthesized from L-2-aminoadipate, L-cysteine and L-valine through a common pathway. It starts with the condensation of these three amino acids by the non-ribosomal peptide synthetase to form the tripeptide delta-(L-2-aminoadipyl)-L-cysteinyl-D-valine (ACV). The linear ACV tripeptide is then converted to bicyclic isopenicillin N by isopenicillin N synthase, in which the beta-lactam ring is formed. Isopenicillin N is the branch point of penicillin and cephalosporin pathways.
